Starch and sucrose metabolism in Enterococcus timonensis
Subsystem of 1852364.3 (emmamglass/ProbioticsAndWomensHealth), a genome-scale metabolic model of Enterococcus timonensis. It holds 13 reactions and 21 genes.
The model file names no subsystems; reactions are grouped by the subsystem or pathway that their identifiers have in BiGG, VMH, KEGG or MetaCyc, so a group may be only a fragment of its pathway.
The model names genes by KEGG entries, such as jar:G7057_08575. These are probably homologs, not this organism's own genes.

- beta-D-Glucose 1-phosphate ⇌ beta-D-Glucose 6-phosphate in the cytosol. beta-D-Glucose 1-phosphate 1,6-phosphomutase (EC 5.4.2.6), encoded by jar:G7057_08575 or fbr:FBFL15_1905.
- H2O + Sucrose ⇌ FRUCTOSE + ALPHA-D-GLUCOSE in the cytosol. R06088 (EC 3.2.1.20, 3.2.1.26, 3.2.1.48), encoded by egv:EGCR1_04345 or eth:CK496_06545 or fbt:D770_25355.
- Maltose + H2O ⇌ 2 ALPHA-D-GLUCOSE in the cytosol. maltose glucohydrolase (EC 3.2.1.20), encoded by egv:EGCR1_04345 or eth:CK496_06545 or fbt:D770_25355.
- Brachiose + H2O ⇌ beta-D-Glucose + ALPHA-D-GLUCOSE in the cytosol. Isomaltose 6-alpha-D-glucanohydrolase (EC 3.2.1.10), encoded by erd:G7062_04790 or cbe:Cbei_0735.
- CELB + H2O ⇌ 2 beta-D-Glucose in the cytosol. Cellobiose Glucohydrolase (EC 3.2.1.21), encoded by noa:BKM31_32915 or grc:GI584_07960 or lpk:LACPI_0678 or lwi:UE46_14550 or wcf:C6P13_02295.
- beta-D-Glucose 1-phosphate + ALPHA-D-GLUCOSE → Phosphate + Maltose in the cytosol. Maltose:phosphate 1-beta-D-glucosyltransferase (EC 2.4.1.8), encoded by carc:NY10_744.
- ATP + FRUCTOSE ⇌ ADP + H+ + 6-O-phosphonato-beta-D-fructofuranose in the cytosol. Hexokinase (EC 2.7.1.1, 2.7.1.4), encoded by ehr:EHR_06535.
- D-Glucoside + H2O ⇌ ROH + D-Glucose in the cytosol. D-Glucoside glucohydrolase (EC 3.2.1.21), encoded by noa:BKM31_32915 or grc:GI584_07960 or lpk:LACPI_0678 or lwi:UE46_14550 or wcf:C6P13_02295.
- H2O + TRHL ⇌ 2 D-Glucose in the cytosol. Alpha,Alpha-Trehalase (Vacuolar) (EC 3.2.1.28), encoded by nwr:E3U44_10890.
- Sucrose + Protein N-pros-phosphohistidine ⇌ 6-Phosphosucrose + Protein histidine in the cytosol. R06212 (EC 2.7.1.69), encoded by jeh:EJN90_07545.
- TRHL + Protein N-pros-phosphohistidine ⇌ Trehalose 6-phosphate + Protein histidine in the cytosol. rxn11965 (EC 2.7.1.69), encoded by lgz:NCTC10812_00399.
- Amylose + Glucose-1-phosphate ⇌ Starch + Phosphate in the cytosol. 1,4-alpha-D-Glucan:orthophosphate alpha-D-glucosyltransferase (EC 2.4.1.1), encoded by esg:EsVE80_15480 or let:O77CONTIG1_04657.
- ATP + Glucose-1-phosphate → ADPglucose + PPi in the cytosol. Adenosine Diphosphate Glucose Pyrophosphorylase (EC 2.7.7.27), encoded by esg:EsVE80_15510 or ess:ATZ33_02150.